# Citrate cycle (TCA cycle) - Thalassomonas actiniarum
KEGG pathway tact00020
Organism: Thalassomonas actiniarum (Prokaryotes > Bacteria > other Gammaproteobacteria > Thalassomonas)
The steps and any description are KEGG's general ones. This genome's genes are matched to them by orthology.
Class: Metabolism > Carbohydrate metabolism

The citrate cycle (TCA cycle, Krebs cycle) is an important aerobic pathway for the final steps of the oxidation of carbohydrates and fatty acids. The cycle starts with acetyl-CoA, the activated form of acetate, derived from glycolysis and pyruvate oxidation for carbohydrates and from beta oxidation of fatty acids. The two-carbon acetyl group in acetyl-CoA is transferred to the four-carbon compound of oxaloacetate to form the six-carbon compound of citrate. In a series of reactions two carbons in citrate are oxidized to CO2 and the reaction pathway supplies NADH for use in the oxidative phosphorylation and other metabolic processes. The pathway also supplies important precursor metabolites including 2-oxoglutarate. At the end of the cycle the remaining four-carbon part is transformed back to oxaloacetate. According to the genome sequence data, many organisms seem to lack genes for the full cycle, but contain genes for specific segments.

Citrate cycle (TCA cycle, Krebs cycle) (module M00009, complete in this genome)
(1) Acetyl-CoA + Oxaloacetate <=> Citrate. Citrate + CoA <=> Acetyl-CoA + H2O + Oxaloacetate (R00351, EC 2.3.3.1). Catalysed by citrate synthase: SG35_020010.
(2) Citrate <=> Isocitrate. Citrate <=> cis-Aconitate + H2O (R01325, EC 4.2.1.3). Catalysed by aconitate hydratase 2 / 2-methylisocitrate dehydratase: acnB (SG35_024720). Then: Isocitrate <=> cis-Aconitate + H2O (R01900, EC 4.2.1.3). Catalysed by aconitate hydratase 2 / 2-methylisocitrate dehydratase: acnB. Alternatively: Citrate <=> Isocitrate (R01324, EC 4.2.1.3). Catalysed by aconitate hydratase 2 / 2-methylisocitrate dehydratase: acnB.
(3) Isocitrate => 2-Oxoglutarate. Isocitrate + NADP+ <=> Oxalosuccinate + NADPH + H+ (R01899, EC 1.1.1.42). Catalysed by isocitrate dehydrogenase: icd (SG35_014900), SG35_014905. Then: Oxalosuccinate <=> 2-Oxoglutarate + CO2 (R00268, EC 1.1.1.42). Catalysed by isocitrate dehydrogenase: icd, SG35_014905. Alternatively: Isocitrate + NADP+ <=> 2-Oxoglutarate + CO2 + NADPH + H+ (R00267, EC 1.1.1.42). Catalysed by isocitrate dehydrogenase: icd, SG35_014905. Alternatively: Isocitrate + NAD+ <=> 2-Oxoglutarate + CO2 + NADH + H+ (R00709, EC 1.1.1.41). Catalysed by isocitrate dehydrogenase (NAD+): SG35_020715.
(4) 2-Oxoglutarate + Enzyme N6-(lipoyl)lysine => [Dihydrolipoyllysine-residue succinyltransferase] S-succinyldihydrolipoyllysine. 2-Oxoglutarate + Thiamin diphosphate <=> 3-Carboxy-1-hydroxypropyl-ThPP + CO2 (R00621, EC 1.2.4.2). Catalysed by 2-oxoglutarate dehydrogenase E1 component: SG35_019985. Then: 3-Carboxy-1-hydroxypropyl-ThPP + Enzyme N6-(lipoyl)lysine <=> [Dihydrolipoyllysine-residue succinyltransferase] S-succinyldihydrolipoyllysine + Thiamin diphosphate (R03316, EC 1.2.4.2). Catalysed by 2-oxoglutarate dehydrogenase E1 component: SG35_019985. Alternatively: 2-Oxoglutarate + Enzyme N6-(lipoyl)lysine <=> [Dihydrolipoyllysine-residue succinyltransferase] S-succinyldihydrolipoyllysine + CO2 (R01700, EC 1.2.4.2). Catalysed by 2-oxoglutarate dehydrogenase E1 component: SG35_019985.
(5) [Dihydrolipoyllysine-residue succinyltransferase] S-succinyldihydrolipoyllysine <=> Succinyl-CoA + Enzyme N6-(dihydrolipoyl)lysine. Succinyl-CoA + Enzyme N6-(dihydrolipoyl)lysine <=> CoA + [Dihydrolipoyllysine-residue succinyltransferase] S-succinyldihydrolipoyllysine (R02570, EC 2.3.1.61). Catalysed by 2-oxoglutarate dehydrogenase E2 component (dihydrolipoamide succinyltransferase): odhB (SG35_019980).
(6) Enzyme N6-(dihydrolipoyl)lysine <=> Enzyme N6-(lipoyl)lysine. Enzyme N6-(dihydrolipoyl)lysine + NAD+ <=> Enzyme N6-(lipoyl)lysine + NADH + H+ (R07618, EC 1.8.1.4). Catalysed by dihydrolipoyl dehydrogenase: lpdA (SG35_024730), SG35_008515.
(7) Succinyl-CoA <=> Succinate. ATP + Succinate + CoA <=> ADP + Orthophosphate + Succinyl-CoA (R00405, EC 6.2.1.5). Catalysed by succinyl-CoA synthetase alpha subunit: sucD (SG35_019970); succinyl-CoA synthetase beta subunit: sucC (SG35_019975).
(8) Succinate <=> Fumarate. Quinone + Succinate <=> Hydroquinone + Fumarate (R02164, EC 1.3.5.1). Catalysed by succinate dehydrogenase flavoprotein subunit: sdhA (SG35_019995); succinate dehydrogenase iron-sulfur subunit: SG35_019990; succinate dehydrogenase cytochrome b subunit: sdhC (SG35_020005); succinate dehydrogenase membrane anchor subunit: sdhD (SG35_020000).
(9) Fumarate <=> (S)-Malate. (S)-Malate <=> Fumarate + H2O (R01082, EC 4.2.1.2). Catalysed by fumarate hydratase, class I: SG35_018530; fumarate hydratase, class II: fumC (SG35_018355).
(10) (S)-Malate <=> Oxaloacetate. (S)-Malate + NAD+ <=> Oxaloacetate + NADH + H+ (R00342, EC 1.1.1.37). Catalysed by malate dehydrogenase: mdh (SG35_002465).

Pyruvate oxidation, pyruvate => acetyl-CoA (module M00307, complete in this genome)
(1) Pyruvate + Thiamin diphosphate => 2-(alpha-Hydroxyethyl)thiamine diphosphate. Pyruvate + Thiamin diphosphate <=> 2-(alpha-Hydroxyethyl)thiamine diphosphate + CO2 (R00014, EC 1.2.4.1). Catalysed by pyruvate dehydrogenase E1 component: aceE (SG35_024740).
(2) 2-(alpha-Hydroxyethyl)thiamine diphosphate + Enzyme N6-(lipoyl)lysine <=> [Dihydrolipoyllysine-residue acetyltransferase] S-acetyldihydrolipoyllysine + Thiamin diphosphate (R03270, EC 1.2.4.1). Catalysed by pyruvate dehydrogenase E1 component: aceE.
(3) [Dihydrolipoyllysine-residue acetyltransferase] S-acetyldihydrolipoyllysine <=> Acetyl-CoA + Enzyme N6-(dihydrolipoyl)lysine. Acetyl-CoA + Enzyme N6-(dihydrolipoyl)lysine <=> CoA + [Dihydrolipoyllysine-residue acetyltransferase] S-acetyldihydrolipoyllysine (R02569, EC 2.3.1.12). Catalysed by pyruvate dehydrogenase E2 component (dihydrolipoyllysine-residue acetyltransferase): aceF (SG35_024735).
Alternative to steps 1-3: Pyruvate => Acetyl-CoA. Pyruvate + CoA + NAD+ <=> Acetyl-CoA + CO2 + NADH + H+ (R00209, EC 1.2.1.104). Catalysed by pyruvate dehydrogenase E1 component: aceE; dihydrolipoyl dehydrogenase: lpdA, SG35_008515; pyruvate dehydrogenase E2 component (dihydrolipoyllysine-residue acetyltransferase): aceF.
(4) Enzyme N6-(dihydrolipoyl)lysine <=> Enzyme N6-(lipoyl)lysine. Reaction R07618 (lpdA, SG35_008515), as in step 6 of module M00009.

Further reactions
Oxaloacetate => Phosphoenolpyruvate. ATP + Oxaloacetate <=> ADP + Phosphoenolpyruvate + CO2 (R00341, EC 4.1.1.49). Catalysed by phosphoenolpyruvate carboxykinase (ATP): pckA (SG35_027325).

Modules complete in this genome
Citrate cycle, first carbon oxidation, oxaloacetate => 2-oxoglutarate (M00010)
Citrate cycle, second carbon oxidation, 2-oxoglutarate => oxaloacetate (M00011)
Gluconeogenesis, oxaloacetate => fructose-6P (M00003)
Citrate cycle (TCA cycle, Krebs cycle) (M00009)
Pyruvate oxidation, pyruvate => acetyl-CoA (M00307)
Methylcitrate cycle (M00982)
